Metabolic network seed_Seed272561_1 of Chlamydia trachomatis serovar D (strain ATCC VR-885 / DSM 19411 / UW-3/Cx): one group of reactions.

- Acetyl-CoA:carbon-dioxide ligase (ADP-forming) (rxn06673): acetyl-CoA + Carboxybiotin-carboxyl-carrier protein <=> malonyl-CoA + Holo-[carboxylase] [cytoplasm]. Genes: peg.268 and peg.296

Group: Ligases: forming carbon-carbon bonds (EC 6.4)
